One subsystem of Path2Models BMID000000140797, a genome-scale metabolic model of Brucella canis (strain ATCC 23365 / NCTC 10854): 1 reaction and 3 genes.
The model assigns no subsystems; reactions are grouped by the KEGG pathway of their KEGG reaction, so a group may be only a fragment of its pathway. Arrows are two-way because the pipeline did not curate directions.

reaction | equation | compartment | EC | gene rule | PMID
(1S,2R)-1-C-(indol-3-yl)glycerol 3-phosphate D-glyceraldehyde-3-phosphate-lyase | indole + D-glyceraldehyde 3-phosphate <-> (1S,2R)-1-C-(indol-3-yl)glycerol 3-phosphate(2-) | intracellular | 4.1.2.8, 4.2.1.20 | trpA [BCAN_A2152] or MetaCyc_GJ7I_2132_MONOMER or MetaCyc_GJ7I_2134_MONOMER | -

Subsystem: Benzoxazinoid biosynthesis